Abscisic acid homeostasis

Organism: Humulus lupulus
Source: Plant Reactome R-HLH-9608520; GO: abscisic acid homeostasis (GO:1902265)

Inferred computationally, by protein orthology, from the curated rice pathway; names of forms and residue numbers follow that pathway's proteins.

Parent pathway: Hormone signaling, transport, and metabolism
Sub-pathways:
- Abscisic acid biosynthesis

Genes (sub-pathways included) (7): HUMLU_hap_000041F_031.g1.t1, HUMLU_hap_000203F_014.g6.t1, HUMLU_hap_000240F_014.g2.t1, HUMLU_hap_000461F_011.g2.t1, HUMLU_hap_002338F.g1.t1, HUMLU_hap_005961F.g14.t2, HUMLU_hap_005961F.g20.t1